L-valine degradation in Sterrhoptilus dennistouni

Class: Amino-acid degradation. Proteins placed by automatic annotation (unreviewed entries).

Member: 3-hydroxyisobutyryl-CoA hydrolase (EC 3.1.2.4). Genes: Hibch (STEDEN_R07944, A0A7K9RXD5)
  3-hydroxy-2-methylpropanoyl-CoA + H2O = 3-hydroxy-2-methylpropanoate + CoA + H(+) [RHEA:20888]
